UDP-alpha-D-glucuronate biosynthesis in Pseudomonas mosselii

Class: Nucleotide-sugar biosynthesis. Proteins placed by automatic annotation (unreviewed entries).

Sub-pathway: UDP-alpha-D-glucuronate from UDP-alpha-D-glucose
Step 1 of 1: UDP-glucose 6-dehydrogenase (EC 1.1.1.22). Genes: FEM01_00135 (A0A5R8ZFS9)
  UDP-alpha-D-glucose + 2 NAD(+) + H2O = UDP-alpha-D-glucuronate + 2 NADH + 3 H(+) [RHEA:23596]
